Phenylalanine, tyrosine and tryptophan biosynthesis in Tetrapisispora phaffii
Subsystem of Tetrapisispora_phaffii (Yeast-Species-GEMs, models), a genome-scale metabolic model of Tetrapisispora phaffii. It holds 31 reactions and 19 genes.

1. 2-deoxy-D-arabino-heptulosonate 7-phosphate synthetase, EC 2.5.1.54
   D-erythrose 4-phosphate + H2O + phosphoenolpyruvate => 7-phospho-2-dehydro-3-deoxy-D-arabino-heptonic acid + phosphate  (mitochondrion)
   Genes: ARO3 [G8C0G7_TETPH] or ARO4 [G8BPJ8_TETPH]
   KEGG R01826; MetaNetX MNXR97218

2. 3-deoxy-D-arabino-heptulosonate 7-phosphate synthetase, EC 2.5.1.54
   D-erythrose 4-phosphate + H2O + phosphoenolpyruvate => 7-phospho-2-dehydro-3-deoxy-D-arabino-heptonic acid + phosphate  (cytoplasm)
   Genes: ARO4 [G8BPJ8_TETPH] or ARO3 [G8C0G7_TETPH]
   KEGG R01826; MetaNetX MNXR97218

3. 3-dehydroquinate synthase, EC 1.1.1.25, 2.5.1.19, 2.7.1.71, 4.2.1.10, 4.2.3.4
   7-phospho-2-dehydro-3-deoxy-D-arabino-heptonic acid => 3-dehydroquinate + phosphate  (cytoplasm)
   Genes: ARO1 [G8BR86_TETPH]
   KEGG R03083; MetaNetX MNXR97447

4. 3-dehydroquinate dehydratase, EC 1.1.1.25, 2.5.1.19, 2.7.1.71, 4.2.1.10, 4.2.3.4
   3-dehydroquinate => 3-dehydroshikimate + H2O  (cytoplasm)
   Genes: ARO1 [G8BR86_TETPH]
   KEGG R03084; MetaNetX MNXR97449

5. shikimate dehydrogenase, EC 1.1.1.25, 2.5.1.19, 2.7.1.71, 4.2.1.10, 4.2.3.4
   3-dehydroshikimate + H+ + NADPH => NADP(+) + shikimate  (cytoplasm)
   Genes: ARO1 [G8BR86_TETPH]
   KEGG R02413; MetaNetX MNXR104378

6. prephenate dehydrogenase (NADP), EC 1.3.1.13
   NADP(+) + prephenate => 3-(4-hydroxyphenyl)pyruvate + CO2 + NADPH  (cytoplasm)
   Genes: TYR1 [G8BXN9_TETPH]
   KEGG R01730; MetaNetX MNXR103122

7. tyrosine transaminase, EC 2.6.1.39, 2.6.1.57
   3-(4-hydroxyphenyl)pyruvate + L-glutamate <=> 2-oxoglutarate + L-tyrosine  (cytoplasm)
   Genes: ARO8 [G8BT02_TETPH]
   KEGG R00734; MetaNetX MNXR105000

8. 2-aminoadipate transaminase, EC 2.6.1.39, 2.6.1.57, 2.6.1.7
   2-oxoadipic acid + L-glutamate <=> 2-oxoglutarate + L-2-aminoadipate  (cytoplasm)
   Genes: YER152C [G8BN12_TETPH] or ARO8 [G8BT02_TETPH] or BNA3 [G8C1T4_TETPH]
   KEGG R01939; MetaNetX MNXR95160

9. aspartate transaminase, EC 2.6.1.1
   2-oxoglutarate + L-aspartate <=> L-glutamate + oxaloacetate  (cytoplasm)
   Genes: AAT2 [G8BW38_TETPH] or AAT1 [G8BW78_TETPH]
   KEGG R00355; MetaNetX MNXR96079

10. histidinol-phosphate transaminase, EC 2.6.1.9
   3-(imidazol-4-yl)-2-oxopropyl dihydrogen phosphate + L-glutamate => 2-oxoglutarate + L-histidinol phosphate  (cytoplasm)
   Genes: HIS5 [G8BV29_TETPH]
   KEGG R03243; MetaNetX MNXR95852

11. L-erythro-4-hydroxyglutamate:2-oxoglutarate aminotransferase, EC 2.6.1.1
   2-oxoglutarate + erythro-4-hydroxy-L-glutamic acid => 4-hydroxy-2-oxoglutarate + L-glutamate  (cytoplasm)
   Genes: AAT2 [G8BW38_TETPH]
   MetaNetX MNXR97908

12. phenylalanine transaminase, EC 2.6.1.39, 2.6.1.57
   2-oxoglutarate + L-phenylalanine <=> keto-phenylpyruvate + L-glutamate  (cytoplasm)
   Genes: ARO8 [G8BT02_TETPH]
   KEGG R00694; MetaNetX MNXR102631

13. phenylalanine transaminase, EC 2.6.1.57, 2.6.1.7
   L-phenylalanine + pyruvate <=> keto-phenylpyruvate + L-alanine  (cytoplasm)
   Genes: ARO9 [G8C1U1_TETPH]
   KEGG R00694; MetaNetX MNXR102631

14. tryptophan transaminase, EC 2.6.1.57, 2.6.1.7
   keto-phenylpyruvate + L-tryptophan => indole-3-pyruvate + L-phenylalanine  (cytoplasm)
   Genes: ARO9 [G8C1U1_TETPH]
   KEGG R00684; MetaNetX MNXR104947

15. tyrosine transaminase, EC 2.6.1.57, 2.6.1.7
   3-(4-hydroxyphenyl)pyruvate + L-alanine <=> L-tyrosine + pyruvate  (cytoplasm)
   Genes: ARO9 [G8C1U1_TETPH]
   KEGG R00734; MetaNetX MNXR105000

16. tryptophan transaminase, EC 2.6.1.39, 2.6.1.57
   2-oxoglutarate + L-tryptophan => indole-3-pyruvate + L-glutamate  (cytoplasm)
   Genes: ARO8 [G8BT02_TETPH]
   KEGG R00684; MetaNetX MNXR104947

17. shikimate kinase, EC 1.1.1.25, 2.5.1.19, 2.7.1.71, 4.2.1.10, 4.2.3.4
   ATP + shikimate => 3-phosphoshikimic acid + ADP + H+  (cytoplasm)
   Genes: ARO1 [G8BR86_TETPH]
   KEGG R02412; MetaNetX MNXR104379

18. 3-phosphoshikimate 1-carboxyvinyltransferase, EC 1.1.1.25, 2.5.1.19, 2.7.1.71, 4.2.1.10, 4.2.3.4
   3-phosphoshikimic acid + phosphoenolpyruvate => 5-O-(1-carboxyvinyl)-3-phosphoshikimic acid + phosphate  (cytoplasm)
   Genes: ARO1 [G8BR86_TETPH]
   KEGG R03460; MetaNetX MNXR103226

19. chorismate synthase, EC 4.2.3.5
   5-O-(1-carboxyvinyl)-3-phosphoshikimic acid => chorismate + phosphate  (cytoplasm)
   Genes: ARO2 [G8BQJ6_TETPH]
   KEGG R01714; MetaNetX MNXR96709

20. anthranilate synthase, EC 4.1.3.27
   chorismate + L-glutamine => anthranilate + H+ + L-glutamate + pyruvate  (cytoplasm)
   Genes: TRP2 [G8BTG6_TETPH] and TRP3 [G8C1F7_TETPH]
   KEGG R00986; MetaNetX MNXR95843

21. anthranilate phosphoribosyltransferase, EC 2.4.2.18
   anthranilate + PRPP => diphosphate + N-(5-phospho-beta-D-ribosyl)anthranilate  (cytoplasm)
   Genes: TRP4 [G8BX69_TETPH]
   KEGG R01073; MetaNetX MNXR95842

22. phosphoribosylanthranilate isomerase, EC 5.3.1.24
   N-(5-phospho-beta-D-ribosyl)anthranilate => 1-(2-carboxyphenylamino)-1-deoxy-D-ribulose 5-phosphate  (cytoplasm)
   Genes: TRP1 [G8BWX1_TETPH]
   KEGG R03509; MetaNetX MNXR103156

23. indole-3-glycerol-phosphate synthase, EC 4.1.1.48, 4.1.3.27
   1-(2-carboxyphenylamino)-1-deoxy-D-ribulose 5-phosphate + H+ => 1-C-(indol-3-yl)glycerol 3-phosphate + CO2 + H2O  (cytoplasm)
   Genes: TRP3 [G8C1F7_TETPH]
   KEGG R03508; MetaNetX MNXR100814

24. tryptophan synthase (indoleglycerol phosphate), EC 4.2.1.20
   1-C-(indol-3-yl)glycerol 3-phosphate + L-serine => glyceraldehyde 3-phosphate + H2O + L-tryptophan  (cytoplasm)
   Genes: TRP5 [G8BZH6_TETPH]
   MetaNetX MNXR132685

25. chorismate mutase, EC 5.4.99.5
   chorismate => prephenate  (cytoplasm)
   Genes: ARO7 [G8C0L6_TETPH]
   KEGG R01715; MetaNetX MNXR96708

26. prephenate dehydratase, EC 4.2.1.51
   H+ + prephenate => CO2 + H2O + keto-phenylpyruvate  (cytoplasm)
   Genes: PHA2 [G8BMJ7_TETPH]
   KEGG R01373; MetaNetX MNXR103123

27. aspartate transaminase, EC 2.6.1.1
   L-glutamate + oxaloacetate => 2-oxoglutarate + L-aspartate  (mitochondrion)
   Genes: AAT1 [G8BW78_TETPH]
   KEGG R00355; MetaNetX MNXR96079

28. L-erythro-4-hydroxyglutamate:2-oxoglutarate aminotransferase, EC 2.6.1.1
   2-oxoglutarate + erythro-4-hydroxy-L-glutamic acid => 4-hydroxy-2-oxoglutarate + L-glutamate  (mitochondrion)
   Genes: AAT1 [G8BW78_TETPH]
   MetaNetX MNXR97908

29. aspartate transaminase, EC 2.6.1.1
   2-oxoglutarate + L-aspartate <=> L-glutamate + oxaloacetate  (peroxisome)
   Genes: AAT2 [G8BW38_TETPH]
   KEGG R00355; MetaNetX MNXR96079

30. tyrosine transaminase, EC 2.6.1.1
   3-(4-hydroxyphenyl)pyruvate + L-glutamate => 2-oxoglutarate + L-tyrosine  (peroxisome)
   Genes: AAT2 [G8BW38_TETPH]
   KEGG R00734; MetaNetX MNXR105000

31. L-erythro-4-hydroxyglutamate:2-oxoglutarate aminotransferase, EC 2.6.1.1
   2-oxoglutarate + erythro-4-hydroxy-L-glutamic acid => 4-hydroxy-2-oxoglutarate + L-glutamate  (peroxisome)
   Genes: AAT2 [G8BW38_TETPH]
   MetaNetX MNXR97908